Target: ENTPD3
Organism: Homo sapiens
Evidence: text mining, prediction, high-throughput screens or automatic expansion of pathway diagrams; not curated as such by hand
Identifier: O75355
Protein name: Ectonucleoside triphosphate diphosphohydrolase 3

Text-mined or predicted regulation:
1. Transcription factors without a cited paper, each regulates transcription of ENTPD3: E2F1, EGR1, ESR1, FOS, FOXA1, GATA3, HNF4A, STAT1, TFAP2C [PAZAR, DoRothEA confidence D]; SOX2 [ARACNe-GTEx, PAZAR, DoRothEA confidence D]; SPI1 [ENCODE-distal]

Intercellular roles and location: cell surface, cell surface enzyme, intracellular, plasma membrane, transmembrane